Pathway: Purine metabolism - Collinsella sp. zg1085
KEGG pathway coll00230
Organism: Collinsella sp. zg1085 (Prokaryotes > Bacteria > Actinomycetota > Collinsella)
Genes are placed on KEGG's reference pathway by orthology. The organism may not use every step.
Class: Metabolism > Nucleotide metabolism

## De novo purine biosynthesis, PRPP + glutamine => IMP (module M00048, partly present)
1) 5-Phospho-alpha-D-ribose 1-diphosphate + L-Glutamine => 5-Phosphoribosylamine. 5-Phosphoribosylamine + Diphosphate + L-Glutamate <=> L-Glutamine + 5-Phospho-alpha-D-ribose 1-diphosphate + H2O (R01072, EC 2.4.2.14). Catalysed by amidophosphoribosyltransferase: purF (KPC83_00160).
2) 5-Phosphoribosylamine => 5'-Phosphoribosylglycinamide. ATP + 5-Phosphoribosylamine + Glycine <=> ADP + Orthophosphate + 5'-Phosphoribosylglycinamide (R04144, EC 6.3.4.13). Catalysed by phosphoribosylamine---glycine ligase: purD (KPC83_00110).
3) 5'-Phosphoribosylglycinamide => 5'-Phosphoribosyl-N-formylglycinamide. 10-Formyltetrahydrofolate + 5'-Phosphoribosylglycinamide <=> Tetrahydrofolate + 5'-Phosphoribosyl-N-formylglycinamide (R04325, EC 2.1.2.2). Catalysed by phosphoribosylglycinamide formyltransferase 1: KPC83_00190.
4) 5'-Phosphoribosyl-N-formylglycinamide => 2-(Formamido)-N1-(5'-phosphoribosyl)acetamidine. ATP + 5'-Phosphoribosyl-N-formylglycinamide + L-Glutamine + H2O <=> ADP + Orthophosphate + 2-(Formamido)-N1-(5'-phosphoribosyl)acetamidine + L-Glutamate (R04463, EC 6.3.5.3). Catalysed by phosphoribosylformylglycinamidine synthase: KPC83_02235.
5) 2-(Formamido)-N1-(5'-phosphoribosyl)acetamidine => Aminoimidazole ribotide. ATP + 2-(Formamido)-N1-(5'-phosphoribosyl)acetamidine <=> ADP + Orthophosphate + Aminoimidazole ribotide (R04208, EC 6.3.3.1). Catalysed by phosphoribosylformylglycinamidine cyclo-ligase: purM (KPC83_00185).
6) Aminoimidazole ribotide => 5-Carboxyamino-1-(5-phospho-D-ribosyl)imidazole. Reaction R07404. No gene is listed for this step.
7) 5-Carboxyamino-1-(5-phospho-D-ribosyl)imidazole <=> 1-(5-Phospho-D-ribosyl)-5-amino-4-imidazolecarboxylate (R07405, EC 5.4.99.18). Catalysed by 5-(carboxyamino)imidazole ribonucleotide mutase: purE (KPC83_00145).
8) 1-(5-Phospho-D-ribosyl)-5-amino-4-imidazolecarboxylate <=> 1-(5'-Phosphoribosyl)-5-amino-4-(N-succinocarboxamide)-imidazole. ATP + 1-(5-Phospho-D-ribosyl)-5-amino-4-imidazolecarboxylate + L-Aspartate <=> ADP + Orthophosphate + 1-(5'-Phosphoribosyl)-5-amino-4-(N-succinocarboxamide)-imidazole (R04591, EC 6.3.2.6). Catalysed by phosphoribosylaminoimidazole-succinocarboxamide synthase: KPC83_06850.
9) 1-(5'-Phosphoribosyl)-5-amino-4-(N-succinocarboxamide)-imidazole <=> 1-(5'-Phosphoribosyl)-5-amino-4-imidazolecarboxamide. 1-(5'-Phosphoribosyl)-5-amino-4-(N-succinocarboxamide)-imidazole <=> Fumarate + 1-(5'-Phosphoribosyl)-5-amino-4-imidazolecarboxamide (R04559, EC 4.3.2.2). Catalysed by adenylosuccinate lyase: KPC83_06870.
10) 1-(5'-Phosphoribosyl)-5-amino-4-imidazolecarboxamide => 1-(5'-Phosphoribosyl)-5-formamido-4-imidazolecarboxamide. 10-Formyltetrahydrofolate + 1-(5'-Phosphoribosyl)-5-amino-4-imidazolecarboxamide <=> Tetrahydrofolate + 1-(5'-Phosphoribosyl)-5-formamido-4-imidazolecarboxamide (R04560, EC 2.1.2.3). Catalysed by phosphoribosylaminoimidazolecarboxamide formyltransferase / IMP cyclohydrolase: purH (KPC83_02275).
11) 1-(5'-Phosphoribosyl)-5-formamido-4-imidazolecarboxamide <=> IMP. IMP + H2O <=> 1-(5'-Phosphoribosyl)-5-formamido-4-imidazolecarboxamide (R01127, EC 3.5.4.10). Catalysed by phosphoribosylaminoimidazolecarboxamide formyltransferase / IMP cyclohydrolase: purH.

## Guanine ribonucleotide biosynthesis, IMP => GDP,GTP (module M00050, partly present)
1) IMP => Xanthosine 5'-phosphate. IMP + NAD+ + H2O <=> Xanthosine 5'-phosphate + NADH + H+ (R01130, EC 1.1.1.205). Catalysed by IMP dehydrogenase: KPC83_03590.
2) Xanthosine 5'-phosphate => GMP. ATP + Xanthosine 5'-phosphate + Ammonia <=> AMP + Diphosphate + GMP (R01230, EC 6.3.5.2). Catalysed by GMP synthase (glutamine-hydrolysing): guaA (KPC83_06585). Alternatively: ATP + Xanthosine 5'-phosphate + L-Glutamine + H2O <=> AMP + Diphosphate + GMP + L-Glutamate (R01231, EC 6.3.5.2). Catalysed by GMP synthase (glutamine-hydrolysing): guaA.
3) GMP <=> GDP. ATP + GMP <=> ADP + GDP (R00332, EC 2.7.4.8). Catalysed by guanylate kinase: gmk (KPC83_03685).
4) GDP <=> GTP. Reaction R00330. No gene is listed for this step.

## Adenine ribonucleotide biosynthesis, IMP => ADP,ATP (module M00049, partly present)
1) IMP => N6-(1,2-Dicarboxyethyl)-AMP. GTP + IMP + L-Aspartate <=> GDP + Orthophosphate + N6-(1,2-Dicarboxyethyl)-AMP (R01135, EC 6.3.4.4). Catalysed by adenylosuccinate synthase: KPC83_00105.
2) N6-(1,2-Dicarboxyethyl)-AMP => AMP. N6-(1,2-Dicarboxyethyl)-AMP <=> Fumarate + AMP (R01083, EC 4.3.2.2). Catalysed by adenylosuccinate lyase: KPC83_06870.
3) AMP <=> ADP. ATP + AMP <=> 2 ADP (R00127, EC 2.7.4.3). Catalysed by adenylate kinase: KPC83_01630.
4) ADP <=> ATP. Reaction R00331. No gene is listed for this step.

## Further reactions
Adenosine => Inosine. Adenosine + H2O <=> Inosine + Ammonia (R01560, EC 3.5.4.4). Catalysed by purine-nucleoside/S-methyl-5'-thioadenosine phosphorylase / adenosine deaminase: KPC83_02625.
Inosine <=> Hypoxanthine. Inosine + Orthophosphate <=> Hypoxanthine + alpha-D-Ribose 1-phosphate (R01863, EC 2.4.2.1). Catalysed by purine-nucleoside phosphorylase: deoD (KPC83_06025); purine-nucleoside/S-methyl-5'-thioadenosine phosphorylase / adenosine deaminase: KPC83_02625.
Guanosine <=> Guanine. Guanosine + Orthophosphate <=> Guanine + alpha-D-Ribose 1-phosphate (R02147, EC 2.4.2.1). Catalysed by purine-nucleoside phosphorylase: deoD; purine-nucleoside/S-methyl-5'-thioadenosine phosphorylase / adenosine deaminase: KPC83_02625.
D-Ribose 5-phosphate => 5-Phospho-alpha-D-ribose 1-diphosphate. ATP + D-Ribose 5-phosphate <=> AMP + 5-Phospho-alpha-D-ribose 1-diphosphate (R01049, EC 2.7.6.1). Catalysed by ribose-phosphate pyrophosphokinase: KPC83_06800.
1-(5'-Phosphoribosyl)-5-amino-4-imidazolecarboxamide <=> 5-Amino-4-imidazolecarboxyamide. 1-(5'-Phosphoribosyl)-5-amino-4-imidazolecarboxamide + Diphosphate <=> 5-Amino-4-imidazolecarboxyamide + 5-Phospho-alpha-D-ribose 1-diphosphate (R04378, EC 2.4.2.7). Catalysed by adenine phosphoribosyltransferase: KPC83_03910.
Adenine => Hypoxanthine. Adenine + H2O <=> Hypoxanthine + Ammonia (R01244, EC 3.5.4.2). Catalysed by adenine deaminase: KPC83_05535.
Hypoxanthine => IMP. IMP + Diphosphate <=> Hypoxanthine + 5-Phospho-alpha-D-ribose 1-diphosphate (R01132, EC 2.4.2.8). Catalysed by hypoxanthine phosphoribosyltransferase: hpt (KPC83_00530).
Adenine <=> Deoxyadenosine. Deoxyadenosine + Orthophosphate <=> Adenine + 2-Deoxy-D-ribose 1-phosphate (R02557, EC 2.4.2.1). Catalysed by purine-nucleoside phosphorylase: deoD.
dAMP <=> dADP. ATP + dAMP <=> ADP + dADP (R01547, EC 2.7.4.3). Catalysed by adenylate kinase: KPC83_01630.
Deoxyinosine <=> Hypoxanthine. Deoxyinosine + Orthophosphate <=> Hypoxanthine + 2-Deoxy-D-ribose 1-phosphate (R02748, EC 2.4.2.1). Catalysed by purine-nucleoside phosphorylase: deoD.
AMP <=> Adenine. AMP + Diphosphate <=> Adenine + 5-Phospho-alpha-D-ribose 1-diphosphate (R00190, EC 2.4.2.7). Catalysed by adenine phosphoribosyltransferase: KPC83_03910.
Adenosine <=> Adenine. Adenosine + Orthophosphate <=> Adenine + alpha-D-Ribose 1-phosphate (R01561, EC 2.4.2.1). Catalysed by purine-nucleoside phosphorylase: deoD; purine-nucleoside/S-methyl-5'-thioadenosine phosphorylase / adenosine deaminase: KPC83_02625.
Xanthine => Xanthosine 5'-phosphate. Xanthosine 5'-phosphate + Diphosphate <=> Xanthine + 5-Phospho-alpha-D-ribose 1-diphosphate (R02142, EC 2.4.2.8). Catalysed by hypoxanthine phosphoribosyltransferase: hpt.
Xanthosine <=> Xanthine. Xanthosine + Orthophosphate <=> Xanthine + alpha-D-Ribose 1-phosphate (R02297, EC 2.4.2.1). Catalysed by purine-nucleoside phosphorylase: deoD.
Allantoate => (S)-Ureidoglycine. Allantoate + H2O <=> (S)-Ureidoglycine + Ammonia + CO2 (R02423, EC 3.5.3.9). Catalysed by allantoate deiminase: allC (KPC83_02160).
(S)-Ureidoglycine => (S)-Ureidoglycolate. (S)-Ureidoglycine + H2O <=> (S)-Ureidoglycolate + Ammonia (R05554, EC 3.5.3.26). Catalysed by (S)-ureidoglycine aminohydrolase: KPC83_02150.
(S)-Ureidoglycolate => Oxalureate. (S)-Ureidoglycolate + NAD+ <=> Oxalureate + NADH + H+ (R02935, EC 1.1.1.350). Catalysed by ureidoglycolate dehydrogenase (NAD+): allD (KPC83_02180).
Carbamoyl phosphate => HCO3- + Ammonia. ATP + Ammonia + HCO3- <=> ADP + Carbamoyl phosphate + H2O (R00150, EC 2.7.2.2). Catalysed by carbamate kinase: arcC (KPC83_06560).
(S)-Ureidoglycolate => Oxalureate. (S)-Ureidoglycolate + NADP+ <=> Oxalureate + NADPH + H+ (R02936, EC 1.1.1.154). Catalysed by ureidoglycolate dehydrogenase (NAD+): allD.
ADP => dADP. dADP + Thioredoxin disulfide + H2O <=> Thioredoxin + ADP (R02017, EC 1.17.4.1). Catalysed by ribonucleoside-diphosphate reductase alpha chain: KPC83_00660; ribonucleoside-diphosphate reductase beta chain: KPC83_00670.
ATP => dATP. ATP + Formate <=> dATP + CO2 + H2O (R11634, EC 1.1.98.6). Catalysed by ribonucleoside-triphosphate reductase (formate): nrdD (KPC83_02750).
Guanine => GMP. GMP + Diphosphate <=> Guanine + 5-Phospho-alpha-D-ribose 1-diphosphate (R01229, EC 2.4.2.8). Catalysed by hypoxanthine phosphoribosyltransferase: hpt.
GDP => dGDP. dGDP + Thioredoxin disulfide + H2O <=> GDP + Thioredoxin (R02019, EC 1.17.4.1). Catalysed by ribonucleoside-diphosphate reductase alpha chain: KPC83_00660; ribonucleoside-diphosphate reductase beta chain: KPC83_00670.
dGTP => dGMP. dGTP + H2O <=> dGMP + Diphosphate (R01855, EC 3.6.1.-). Catalysed by XTP/dITP diphosphohydrolase: KPC83_01825.
dGMP <=> dGDP. ATP + dGMP <=> ADP + dGDP (R02090, EC 2.7.4.8). Catalysed by guanylate kinase: gmk.
N6-Succino-2-amino-2'-deoxyadenylate => dZMP. N6-Succino-2-amino-2'-deoxyadenylate <=> dZMP + Fumarate (R12851, EC 4.3.2.2). Catalysed by adenylosuccinate lyase: KPC83_06870.
dZMP => dZDP. dZMP + ATP <=> dZDP + ADP (R12852, EC 2.7.4.8). Catalysed by guanylate kinase: gmk.
Deoxyguanosine <=> Guanine. Deoxyguanosine + Orthophosphate <=> Guanine + 2-Deoxy-D-ribose 1-phosphate (R01969, EC 2.4.2.1). Catalysed by purine-nucleoside phosphorylase: deoD.
dGTP => Deoxyguanosine. dGTP + H2O <=> Deoxyguanosine + Triphosphate (R01856, EC 3.1.5.1). Catalysed by dGTPase: KPC83_04405.
GTP => Guanosine 3'-diphosphate 5'-triphosphate. ATP + GTP <=> AMP + Guanosine 3'-diphosphate 5'-triphosphate (R00429, EC 2.7.6.5). Catalysed by GTP diphosphokinase / guanosine-3',5'-bis(diphosphate) 3'-diphosphatase: KPC83_03095.
Guanosine 3'-diphosphate 5'-triphosphate <=> Guanosine 3',5'-bis(diphosphate). Guanosine 3'-diphosphate 5'-triphosphate + H2O <=> Guanosine 3',5'-bis(diphosphate) + Orthophosphate (R03409, EC 3.6.1.11, 3.6.1.40). Catalysed by exopolyphosphatase / guanosine-5'-triphosphate,3'-diphosphate pyrophosphatase: KPC83_00965.
Guanosine 3',5'-bis(diphosphate) <=> GDP. Guanosine 3',5'-bis(diphosphate) + H2O <=> GDP + Diphosphate (R00336, EC 3.1.7.2). Catalysed by GTP diphosphokinase / guanosine-3',5'-bis(diphosphate) 3'-diphosphatase: KPC83_03095.
GTP => dGTP. GTP + Formate <=> dGTP + CO2 + H2O (R11633, EC 1.1.98.6). Catalysed by ribonucleoside-triphosphate reductase (formate): nrdD.
ITP => IMP. ITP + H2O <=> IMP + Diphosphate (R00720, EC 3.6.1.66). Catalysed by XTP/dITP diphosphohydrolase: KPC83_01825.
ADP-ribose => D-Ribose 5-phosphate. ADP-ribose + H2O <=> AMP + D-Ribose 5-phosphate (R01054, EC 3.6.1.13, 3.6.1.-). Catalysed by ADP-ribose diphosphatase: KPC83_00115.
alpha-D-Ribose 1-phosphate <=> D-Ribose 5-phosphate (R01057, EC 5.4.2.2, 5.4.2.7). Catalysed by phosphoglucomutase: KPC83_00890; phosphopentomutase: KPC83_06065.
XTP => Xanthosine 5'-phosphate. XTP + H2O <=> Xanthosine 5'-phosphate + Diphosphate (R02720, EC 3.6.1.66). Catalysed by XTP/dITP diphosphohydrolase: KPC83_01825.
dITP => 2'-Deoxyinosine 5'-phosphate. dITP + H2O <=> 2'-Deoxyinosine 5'-phosphate + Diphosphate (R03531, EC 3.6.1.66). Catalysed by XTP/dITP diphosphohydrolase: KPC83_01825.

## Modules complete in this genome
PRPP biosynthesis, ribose-5P => PRPP (M00005)
